Organism: Murdochiella vaginalis Marseille-P2341T, genome GCF_900119705.1 (Tissierellia); 1 of 2 orthologous groups of one pathway present.

- AdhE, Succinate-semialdehyde dehydrogenase (COG1012; EC 1.2.1.16): BN8034_RS07340 (WP_071705970.1, 505 aa)
  (1) succinate semialdehyde + NADP(+) + H2O = succinate + NADPH + 2 H(+). (2) succinate semialdehyde + NAD(+) + H2O = succinate + NADH + 2 H(+)
Not found in this genome: PutA (COG0506)

Pathway or system: Proline degradation.
